Organism: Haemonchus contortus. Proteins placed by automatic annotation (unreviewed entries).

Other members. Genes: A0A7I4YBY6, A0A7I4YNT1

Pathway: GDP-L-fucose biosynthesis via de novo pathway (nucleotide-sugar biosynthesis) in Haemonchus contortus.
